Organism: Callithrix jacchus

Receptors in cell-cell communication lists:
1. LY96: listed by ConnectomeDB2025; inferred from the human pair; PMID 24097189
2. TLR4: listed by ConnectomeDB2025; inferred from the human pair; PMID 24097189
3. TREM1: listed by ConnectomeDB2025; inferred from the human pair; PMID 32027618, 32506691

Ligand: DAZAP1